L-methionine biosynthesis via salvage pathway in Deinococcus indicus

Class: Amino-acid biosynthesis. Proteins placed by automatic annotation (unreviewed entries).

Other members. Genes: CBQ26_17625 (A0A246BFA5)
